Pyrimidine metabolism in Turneriella parva DSM 21527
Subsystem of EMBL GEMs Turneriella parva DSM 21527, a genome-scale metabolic model of Turneriella parva DSM 21527. It holds 3 reactions and 3 genes.
The model file names no subsystems; reactions are grouped by the subsystem or pathway that their identifiers have in BiGG, VMH, KEGG or MetaCyc, so a group may be only a fragment of its pathway.

1. DCTP deaminase (DCTPD2), EC 3.5.4.13
   CTP + H+ + H2O => Ammonium + UTP  (cytosol)
   Genes: WP_041949062.1

2. Pyrimidine-nucleoside phosphorylase (cytosine) (PYNP1), EC 2.4.2.2
   Cytosine + Alpha-D-Ribose 1-phosphate => Cytidine + Phosphate  (cytosol)
   Genes: WP_014804957.1

3. Uridine kinase (ITP:Uridine) (URIK3), EC 2.7.1.48
   ITP + Uridine => H+ + IDP + UMP  (cytosol)
   Genes: WP_014803839.1